Clusters of the STRING functional association network
Organism: Thermococcus barophilus
Each line gives the genes, then the name.

ALM74139.1, pckG, ALM74300.1, fba, ALM74373.1, ALM74374.1, ALM74443.1, ALM74444.1, korC, korB1, korA1, ALM74528.1, korB2, korA2, ALM74531.1, gap, gyaR, ALM74871.1, ALM74882.1, ALM74892.1, pyk, gck, rbcL, ALM75118.1, ALM75230.1, ALM75253.1, ALM75254.1, pfkC, ALM75309.1, pgk, gpmA, ALM75471.1, deoC, eno, ALM75813.1, fucA, ALM75914.1, porG, ALM75916.1, ALM75917.1, ALM75918.1, porD, porA, ALM75921.1, ppcA, fbp, ALM76034.1, tpiA, rpiA, ppsA, ALM76537.1, glkA, apgM -> Glycolysis / Gluconeogenesis, and Pentose phosphate pathway
ALM74139.1, pckG, ALM74300.1, fba, ALM74373.1, ALM74374.1, ALM74443.1, ALM74444.1, korC, korB1, korA1, ALM74528.1, korB2, korA2, ALM74531.1, gap, ALM74882.1, ALM74892.1, pyk, ALM75118.1, ALM75230.1, pfkC, ALM75309.1, pgk, gpmA, ALM75471.1, deoC, eno, ALM75813.1, fucA, ALM75914.1, porG, ALM75916.1, ALM75917.1, ALM75918.1, porD, porA, ALM75921.1, ppcA, fbp, ALM76034.1, tpiA, rpiA, ppsA, ALM76537.1, glkA, apgM -> Glycolysis / Gluconeogenesis, and Pentose phosphate pathway
ALM74139.1, pckG, fba, ALM74443.1, ALM74444.1, gap, ALM74882.1, pyk, pfkC, pgk, gpmA, deoC, eno, ALM75813.1, fucA, ppcA, fbp, ALM76034.1, tpiA, rpiA, ppsA, ALM76537.1, glkA, apgM -> Glycolytic process, and Pentose phosphate pathway
ALM74139.1, fba, ALM74443.1, ALM74444.1, gap, ALM74882.1, pfkC, pgk, gpmA, deoC, ALM75813.1, fucA, fbp, ALM76034.1, tpiA, rpiA, ALM76537.1, glkA, apgM -> Glycolytic process, and Pentose phosphate pathway
ALM74139.1, gap, pgk, gpmA, ALM76034.1, tpiA, apgM -> Glycolytic process
ALM74443.1, ALM74444.1, ALM74882.1, pfkC, rpiA, ALM76537.1, glkA -> Pentose phosphate pathway
pckG, pyk, eno, ppcA, ppsA -> Pyruvate/Phosphoenolpyruvate kinase-like domain superfamily, and Enolase
ALM74300.1, ALM74373.1, ALM74374.1, korC, korB1, korA1, ALM74528.1, korB2, korA2, ALM74531.1, ALM74892.1, ALM75118.1, ALM75230.1, ALM75309.1, ALM75471.1, ALM75914.1, porG, ALM75916.1, ALM75917.1, ALM75918.1, porD, porA, ALM75921.1 -> Citrate cycle (TCA cycle), and Propanoate metabolism
ALM74300.1, ALM74373.1, ALM74374.1, korC, korB1, korA1, ALM74528.1, korB2, korA2, ALM74531.1, ALM74892.1, ALM75118.1, ALM75230.1, ALM75309.1, ALM75471.1, porD, porA, ALM75921.1 -> Citrate cycle (TCA cycle), and Propanoate metabolism
korC, korB1, korA1, ALM74528.1, korB2, korA2 -> Citrate cycle (TCA cycle)
ALM74892.1, ALM75230.1, ALM75309.1, ALM75471.1, porD, porA, ALM75921.1 -> Propanoate metabolism
ALM75914.1, porG, ALM75916.1, ALM75917.1, ALM75918.1 -> Valine, leucine and isoleucine degradation
gyaR, ALM74871.1, gck, rbcL, ALM75253.1, ALM75254.1 -> Glyoxylate reductase activity, and Carbon fixation
ALM75065.1, ALM75066.1, ALM75825.1, ALM75826.1, ALM75827.1, ALM75828.1 -> Mixed, incl. Fatty acid alpha-oxidation, and Mycolic acid cyclopropane synthetase
ALM74246.1, ALM74247.1, ALM74248.1, ALM75001.1, prs, ALM75070.1, ALM75975.1, ALM75976.1, ALM76024.1, ALM76025.1, ALM76026.1, ALM76027.1, ALM76028.1, glpF, glpK-2, ALM76031.1, ALM76032.1, ALM76033.1, ALM76448.1, ALM76449.1, ALM76450.1, ALM76451.1, ALM76452.1, ALM76453.1, ALM76454.1, ALM76455.1, ALM76456.1 -> Mixed, incl. Alditol metabolic process, and Protein lipoylation
ALM75001.1, prs, ALM75070.1, ALM75975.1, ALM75976.1, ALM76448.1, ALM76449.1, ALM76450.1, ALM76451.1, ALM76452.1, ALM76453.1, ALM76454.1, ALM76455.1, ALM76456.1 -> Mixed, incl. Protein lipoylation, and Oxidoreductase complex
prs, ALM76449.1, ALM76450.1, ALM76451.1, ALM76452.1 -> Mixed, incl. Biotin-requiring enzyme, and Diphosphotransferase activity
ALM75001.1, ALM75070.1, ALM75975.1, ALM75976.1, ALM76455.1, ALM76456.1 -> Protein lipoylation, and Biotin metabolism
ALM74246.1, ALM74247.1, ALM74248.1, ALM76024.1, ALM76025.1, ALM76026.1, ALM76027.1, ALM76028.1, glpF, glpK-2, ALM76031.1, ALM76032.1, ALM76033.1 -> Mixed, incl. Alditol metabolic process, and CPE0013-like superfamily
glpF, glpK-2, ALM76031.1, ALM76032.1, ALM76033.1 -> Mixed, incl. Aquaporin-like, and Glycerol kinase
ALM76024.1, ALM76025.1, ALM76026.1, ALM76027.1, ALM76028.1 -> Import into cell, and Glycerone kinase activity
cobB, ALM74709.1, ALM74710.1, ALM75378.1, ALM75379.1, ALM75380.1, ALM75381.1, ALM75382.1, ALM75383.1, ALM75484.1, ALM75485.1, ALM75486.1, ALM75487.1, nadE, ALM75834.1, ALM75835.1, ALM75836.1, ALM75837.1, ALM75838.1, ALM75839.1, nadK, nadE-2, ALM76525.1 -> Mixed, incl. Nicotinate and nicotinamide metabolism, and Pyridine nucleotide biosynthetic process
cobB, ALM74709.1, ALM74710.1, ALM75378.1, ALM75379.1, ALM75380.1, ALM75381.1, ALM75382.1, ALM75383.1, ALM75484.1, ALM75485.1, ALM75486.1, ALM75487.1, nadE, ALM75834.1, nadK, nadE-2, ALM76525.1 -> Mixed, incl. Nicotinate and nicotinamide metabolism, and Pyridine nucleotide biosynthetic process
cobB, ALM75383.1, ALM75484.1, ALM75485.1, ALM75486.1, ALM75487.1, nadE, ALM75834.1, nadK, nadE-2, ALM76525.1 -> Nicotinate and nicotinamide metabolism, and NAD(+) synthetase
cobB, ALM75383.1, ALM75487.1, nadE, ALM75834.1, nadK -> Nicotinate and nicotinamide metabolism
ALM75378.1, ALM75379.1, ALM75380.1, ALM75381.1, ALM75382.1 -> Mixed, incl. tRNA nucleoside ribose methylation, and CDP-alcohol phosphatidyltransferase
ALM75835.1, ALM75836.1, ALM75837.1, ALM75838.1, ALM75839.1 -> Mixed, incl. MFS_1 like family, and Transcriptional regulator PadR-like family
ALM74223.1, glmS-2, glmU, ALM74894.1, ALM74895.1, ALM74896.1, ALM74897.1, ALM74898.1, ALM74899.1, ALM74900.1, ALM74901.1, ALM74902.1, ALM74903.1, wecB, wecC, ALM74998.1, ALM75032.1, ALM75076.1, ALM75077.1, ALM75078.1, ALM75212.1, ALM75215.1, glmM, ALM75729.1, ALM75794.1, ALM76138.1, ALM76139.1, ALM76140.1, ALM76141.1, ALM76142.1, degT, ALM76144.1, ALM76145.1, ALM76146.1, ALM76147.1, ALM76148.1, ALM76149.1, ALM76150.1, ALM76151.1, ALM76152.1, ALM76345.1, ALM76370.1, ALM76372.1, ALM76373.1, ALM76377.1, ALM76383.1, ALM76386.1, ALM76387.1, ALM76388.1, ALM76389.1, ALM76390.1, ALM76391.1, ALM76539.1, ALM76547.1, mngB, manC, ALM76563.1, ALM76564.1 -> Mixed, incl. Amino sugar and nucleotide sugar metabolism, and External encapsulating structure organization
ALM74223.1, glmS-2, glmU, wecB, wecC, ALM74998.1, ALM75076.1, ALM75077.1, ALM75078.1, ALM75212.1, ALM75215.1, glmM, ALM75729.1, ALM75794.1, ALM76138.1, ALM76139.1, ALM76140.1, ALM76141.1, ALM76142.1, degT, ALM76144.1, ALM76145.1, ALM76146.1, ALM76147.1, ALM76148.1, ALM76149.1, ALM76150.1, ALM76151.1, ALM76152.1, ALM76345.1, ALM76370.1, ALM76372.1, ALM76373.1, ALM76377.1, ALM76383.1, ALM76386.1, ALM76387.1, ALM76388.1, ALM76389.1, ALM76390.1, ALM76391.1, ALM76539.1, ALM76547.1, mngB, manC, ALM76563.1, ALM76564.1 -> Mixed, incl. Amino sugar and nucleotide sugar metabolism, and External encapsulating structure organization
ALM74223.1, glmS-2, glmU, wecB, wecC, ALM74998.1, ALM75076.1, ALM75077.1, ALM75078.1, ALM75212.1, glmM, ALM75729.1, ALM75794.1, ALM76138.1, ALM76139.1, ALM76140.1, ALM76141.1, ALM76142.1, degT, ALM76144.1, ALM76145.1, ALM76146.1, ALM76147.1, ALM76148.1, ALM76345.1, ALM76370.1, ALM76372.1, ALM76373.1, ALM76377.1, ALM76383.1, ALM76386.1, ALM76387.1, ALM76388.1, ALM76389.1, ALM76390.1, ALM76391.1, ALM76539.1, ALM76547.1, mngB, manC, ALM76563.1, ALM76564.1 -> Mixed, incl. Amino sugar and nucleotide sugar metabolism, and External encapsulating structure organization
ALM74223.1, glmS-2, glmU, wecB, wecC, ALM74998.1, ALM75076.1, ALM75077.1, ALM75078.1, ALM75212.1, glmM, ALM75729.1, ALM75794.1, ALM76345.1, ALM76370.1, ALM76372.1, ALM76373.1, ALM76377.1, ALM76383.1, ALM76386.1, ALM76387.1, ALM76388.1, ALM76389.1, ALM76390.1, ALM76391.1, ALM76539.1, ALM76547.1, mngB, manC, ALM76563.1, ALM76564.1 -> Mixed, incl. Amino sugar and nucleotide sugar metabolism, and Polyketide sugar unit biosynthesis
glmU, wecB, wecC, ALM74998.1, ALM75076.1, ALM75077.1, ALM75078.1, ALM75212.1, ALM75729.1, ALM75794.1, ALM76345.1, ALM76370.1, ALM76372.1, ALM76373.1, ALM76377.1, ALM76383.1, ALM76386.1, ALM76387.1, ALM76388.1, ALM76389.1, ALM76390.1, ALM76391.1 -> Mixed, incl. Polyketide sugar unit biosynthesis, and NAD-dependent epimerase/dehydratase
glmU, wecB, wecC, ALM74998.1, ALM75076.1, ALM75077.1, ALM75078.1, ALM75212.1, ALM75729.1, ALM75794.1, ALM76345.1, ALM76370.1, ALM76372.1, ALM76373.1, ALM76377.1, ALM76383.1, ALM76386.1 -> Mixed, incl. Polyketide sugar unit biosynthesis, and Amino sugar and nucleotide sugar metabolism
glmU, ALM75212.1, ALM75794.1, ALM76345.1, ALM76370.1, ALM76372.1, ALM76373.1, ALM76377.1, ALM76383.1, ALM76386.1 -> Polyketide sugar unit biosynthesis, and NAD-dependent epimerase/dehydratase
ALM76370.1, ALM76372.1, ALM76373.1, ALM76377.1, ALM76383.1 -> Polyketide sugar unit biosynthesis, and NAD dependent epimerase/dehydratase family
ALM76387.1, ALM76388.1, ALM76389.1, ALM76390.1, ALM76391.1 -> Mixed, incl. GDP-mannose metabolic process, and Glycosyl transferase family 2
ALM74223.1, ALM76539.1, ALM76547.1, mngB, manC, ALM76563.1 -> Fructose and mannose metabolism
ALM76140.1, ALM76141.1, ALM76142.1, degT, ALM76144.1, ALM76145.1, ALM76146.1 -> Mixed, incl. Hexapeptide repeat of succinyl-transferase, and NADP oxidoreductase coenzyme F420-dependent
ALM75215.1, ALM76149.1, ALM76150.1, ALM76151.1, ALM76152.1 -> Mixed, incl. Pectin lyase fold, and Polysaccharide biosynthesis protein
ALM74894.1, ALM74895.1, ALM74896.1, ALM74897.1, ALM74898.1, ALM74899.1, ALM74900.1, ALM74901.1, ALM74902.1, ALM74903.1, ALM75032.1 -> Mostly uncharacterized, incl. Redoxin, and Response to antibiotic
